EMBL GEMs Polynucleobacter cosmopolitanus MWH MoIso2: Glycerophospholipid metabolism
Organism: Polynucleobacter cosmopolitanus MWH MoIso2
127 reactions and 18 genes.
The model file names no subsystems; reactions are grouped by the subsystem or pathway that their identifiers have in BiGG, VMH, KEGG or MetaCyc, so a group may be only a fragment of its pathway.

- 2-Acyl-sn-glycero-3-phosphoethanolamine (n-C16:0) + ATP + Hexadecanoate (n-C16:0) -> AMP + Phosphatidylethanolamine (dihexadecanoyl, n-C16:0) + Diphosphate in the cytosol. 2-acyl-glycerophospho-ethanolamine acyltransferase (n-C16:0) (EC 2.3.1.40), encoded by WP_089516310.1.
- 2-Acyl-sn-glycero-3-phosphoethanolamine (n-C18:0) + ATP + Octadecanoate (n-C18:0) -> AMP + Phosphatidylethanolamine (dioctadecanoyl, n-C18:0) + Diphosphate in the cytosol. 2-acyl-glycerophospho-ethanolamine acyltransferase (n-C18:0) (EC 2.3.1.40), encoded by WP_089516310.1.
- 2-Acyl-sn-glycero-3-phosphoethanolamine (n-C18:1) + ATP + Octadecenoate (n-C18:1) -> AMP + Phosphatidylethanolamine (dioctadec-11-enoyl, n-C18:1) + Diphosphate in the cytosol. 2-acyl-glycerophospho-ethanolamine acyltransferase (n-C18:1), encoded by WP_089516310.1.
- 2-Acyl-sn-glycero-3-phosphoglycerol (n-C16:0) + ATP + Hexadecanoate (n-C16:0) -> AMP + Phosphatidylglycerol (dihexadecanoyl, n-C16:0) + Diphosphate in the cytosol. 2-acyl-glycerophospho-glycerol acyltransferase (n-C16:0), encoded by WP_089516310.1.
- 2-Acyl-sn-glycero-3-phosphoglycerol (n-C18:0) + ATP + Octadecanoate (n-C18:0) -> AMP + Phosphatidylglycerol (dioctadecanoyl, n-C18:0) + Diphosphate in the cytosol. 2-acyl-glycerophospho-glycerol acyltransferase (n-C18:0), encoded by WP_089516310.1.
- 2-Acyl-sn-glycero-3-phosphoglycerol (n-C18:1) + ATP + Octadecenoate (n-C18:1) -> AMP + Phosphatidylglycerol (dioctadec-11-enoyl, n-C18:1) + Diphosphate in the cytosol. 2-acyl-glycerophospho-glycerol acyltransferase (n-C18:1), encoded by WP_089516310.1.
- Dodecanoyl-ACP (n-C12:0ACP) + H+ + Phosphate -> Acyl carrier protein + Dodecanoly-phosphate (n-C12:0) in the cytosol. Acyl-(acyl carrier protein):phosphate acyltransferase (C12:0), encoded by WP_089515463.1 or (WP_089515463.1 and WP_089515466.1).
- Dodecanoly-phosphate (n-C12:0) + Glycerol 3-phosphate -> 1-dodecanoyl-sn-glycerol 3-phosphate + H+ + Phosphate in the cytosol. Acyl-phosphate:glycerol-3-phosphate acyltransferase (C12:0), encoded by WP_089515597.1.
- 1-dodecanoyl-sn-glycerol 3-phosphate + Dodecanoyl-ACP (n-C12:0ACP) -> Acyl carrier protein + 1,2-didodecanoyl-sn-glycerol 3-phosphate in the cytosol. 1-tetradecanoyl-sn-glycerol 3-phosphate O-acyltransferase (n-C12:0) (EC 2.3.1.51), encoded by WP_089514760.1 or WP_089516171.1.
- CTP + H+ + 1,2-didodecanoyl-sn-glycerol 3-phosphate -> CDP-1,2-didodecanoylglycerol + Diphosphate in the cytosol. CDP-diacylglycerol synthetase (n-C12:0) (EC 2.7.7.41), encoded by WP_089516633.1.
- CDP-1,2-didodecanoylglycerol + Glycerol 3-phosphate -> CMP + H+ + Phosphatidylglycerophosphate (didodecanoyl, n-C12:0) in the cytosol. Phosphatidylglycerol synthase (n-C12:0) (EC 2.7.8.5), encoded by WP_089515483.1.
- H2O + Phosphatidylglycerophosphate (didodecanoyl, n-C12:0) -> Phosphatidylglycerol (didodecanoyl, n-C12:0) + Phosphate in the cytosol. Phosphatidylglycerol phosphate phosphatase (n-C14:0) (EC 3.1.3.27), encoded by WP_089515182.1.
- CDP-1,2-didodecanoylglycerol + L-Serine -> CMP + H+ + Phosphatidylserine (didodecanoyl, n-C12:0) in the cytosol. Phosphatidylserine syntase (n-C12:0) (EC 2.7.8.8), encoded by WP_089516370.1.
- H+ + Phosphatidylserine (didodecanoyl, n-C12:0) -> CO2 + Phosphatidylethanolamine (didodecanoyl, n-C12:0) in the cytosol. Phosphatidylserine decarboxylase (n-C12:0) (EC 4.1.1.65), encoded by WP_089516371.1.
- H+ + Myristoyl-ACP (n-C14:0ACP) + Phosphate -> Acyl carrier protein + Tetradecanoyl-phosphate (n-C14:0) in the cytosol. Acyl-(acyl carrier protein):phosphate acyltransferase (C14:0), encoded by WP_089515463.1 or (WP_089515463.1 and WP_089515466.1).
- Glycerol 3-phosphate + Tetradecanoyl-phosphate (n-C14:0) -> 1-tetradecanoyl-sn-glycerol 3-phosphate + H+ + Phosphate in the cytosol. Acyl-phosphate:glycerol-3-phosphate acyltransferase (C14:0), encoded by WP_089515597.1.
- 1-tetradecanoyl-sn-glycerol 3-phosphate + Myristoyl-ACP (n-C14:0ACP) -> Acyl carrier protein + 1,2-ditetradecanoyl-sn-glycerol 3-phosphate in the cytosol. 1-tetradecanoyl-sn-glycerol 3-phosphate O-acyltransferase (n-C14:0) (EC 2.3.1.51), encoded by WP_089514760.1 or WP_089516171.1.
- CTP + H+ + 1,2-ditetradecanoyl-sn-glycerol 3-phosphate -> CDP-1,2-ditetradecanoylglycerol + Diphosphate in the cytosol. CDP-diacylglycerol synthetase (n-C14:0) (EC 2.7.7.41), no gene assigned.
- CDP-1,2-ditetradecanoylglycerol + Glycerol 3-phosphate -> CMP + H+ + Phosphatidylglycerophosphate (ditetradecanoyl, n-C14:0) in the cytosol. Phosphatidylglycerol synthase (n-C14:0), encoded by WP_089515483.1.
- H2O + Phosphatidylglycerophosphate (ditetradecanoyl, n-C14:0) -> Phosphatidylglycerol (ditetradecanoyl, n-C14:0) + Phosphate in the cytosol. Phosphatidylglycerol phosphate phosphatase (n-C14:0), encoded by WP_089515182.1.
- H+ + Phosphate + Cis-tetradec-7-enoyl-[acyl-carrier protein] (n-C14:1) -> Acyl carrier protein + Tetradecanoyl-phosphate (n-C14:1) in the cytosol. Acyl-(acyl carrier protein):phosphate acyltransferase (C14:1), encoded by WP_089515463.1 or (WP_089515463.1 and WP_089515466.1).
- Glycerol 3-phosphate + Tetradecanoyl-phosphate (n-C14:1) -> 1-tetradec-7-enoyl-sn-glycerol 3-phosphate + H+ + Phosphate in the cytosol. Acyl-phosphate:glycerol-3-phosphate acyltransferase (C14:1), encoded by WP_089515597.1.
- 1-tetradec-7-enoyl-sn-glycerol 3-phosphate + Cis-tetradec-7-enoyl-[acyl-carrier protein] (n-C14:1) -> Acyl carrier protein + 1,2-ditetradec-7-enoyl-sn-glycerol 3-phosphate in the cytosol. 1-tetradec-7-enoyl-sn-glycerol 3-phosphate O-acyltransferase (n-C14:1) (EC 2.3.1.51), encoded by WP_089514760.1.
- CTP + H+ + 1,2-ditetradec-7-enoyl-sn-glycerol 3-phosphate -> CDP-1,2-ditetradec-7-enoylglycerol + Diphosphate in the cytosol. CDP-diacylglycerol synthetase (n-C14:1) (EC 2.7.7.41), no gene assigned.
- CDP-1,2-ditetradec-7-enoylglycerol + Glycerol 3-phosphate -> CMP + H+ + Phosphatidylglycerophosphate (ditetradec-7-enoyl, n-C14:1) in the cytosol. Phosphatidylglycerol synthase (n-C14:1), encoded by WP_089515483.1.
- H2O + Phosphatidylglycerophosphate (ditetradec-7-enoyl, n-C14:1) -> Phosphatidylglycerol (ditetradec-7-enoyl, n-C14:1) + Phosphate in the cytosol. Phosphatidylglycerol phosphate phosphatase (n-C14:1), encoded by WP_089515182.1.
- H+ + Palmitoyl-ACP (n-C16:0ACP) + Phosphate -> Acyl carrier protein + Hexadecanoyl-phosphate (n-C16:0) in the cytosol. Acyl-(acyl carrier protein):phosphate acyltransferase (C16:0), encoded by WP_089515463.1 or (WP_089515463.1 and WP_089515466.1).
- Glycerol 3-phosphate + Hexadecanoyl-phosphate (n-C16:0) -> 1-hexadecanoyl-sn-glycerol 3-phosphate + H+ + Phosphate in the cytosol. Acyl-phosphate:glycerol-3-phosphate acyltransferase (C16:0), encoded by WP_089515597.1.
- 1-hexadecanoyl-sn-glycerol 3-phosphate + Palmitoyl-ACP (n-C16:0ACP) -> Acyl carrier protein + 1,2-dihexadecanoyl-sn-glycerol 3-phosphate in the cytosol. 1-hexadecanoyl-sn-glycerol 3-phosphate O-acyltransferase (n-C16:0) (EC 2.3.1.51), encoded by WP_089514760.1 or WP_089516171.1.
- CTP + H+ + 1,2-dihexadecanoyl-sn-glycerol 3-phosphate -> CDP-1,2-dihexadecanoylglycerol + Diphosphate in the cytosol. CDP-diacylglycerol synthetase (n-C16:0) (EC 2.7.7.41), encoded by WP_089516633.1.
- CDP-1,2-dihexadecanoylglycerol + Myo-Inositol -> CMP + H+ + Phosphatidyl 1D myo inositol in the cytosol. CDPPT160, no gene assigned.
- CDP-1,2-dihexadecanoylglycerol + Glycerol 3-phosphate -> CMP + H+ + Phosphatidylglycerophosphate (dihexadecanoyl, n-C16:0) in the cytosol. Phosphatidylglycerol synthase (n-C16:0) (EC 2.7.8.5), encoded by WP_089515483.1.
- H2O + Phosphatidylglycerophosphate (dihexadecanoyl, n-C16:0) -> Phosphatidylglycerol (dihexadecanoyl, n-C16:0) + Phosphate in the cytosol. Phosphatidylglycerol phosphate phosphatase (n-C16:0) (EC 3.1.3.27), encoded by WP_089515182.1.
- CDP-1,2-dihexadecanoylglycerol + L-Serine -> CMP + H+ + Phosphatidylserine (dihexadecanoyl, n-C16:0) in the cytosol. Phosphatidylserine syntase (n-C16:0) (EC 2.7.8.8), encoded by WP_089516370.1.
- H+ + Phosphatidylserine (dihexadecanoyl, n-C16:0) -> CO2 + Phosphatidylethanolamine (dihexadecanoyl, n-C16:0) in the cytosol. Phosphatidylserine decarboxylase (n-C16:0) (EC 4.1.1.65), encoded by WP_089516371.1.
- H+ + Cis-hexadec-9-enoyl-[acyl-carrier protein] (n-C16:1) + Phosphate -> Acyl carrier protein + Hexadecanoyl-phosphate (n-C16:1) in the cytosol. Acyl-(acyl carrier protein):phosphate acyltransferase (C16:1), encoded by WP_089515463.1 or (WP_089515463.1 and WP_089515466.1).
- Glycerol 3-phosphate + Hexadecanoyl-phosphate (n-C16:1) -> 1-hexadec-9-enoyl-sn-glycerol 3-phosphate + H+ + Phosphate in the cytosol. Acyl-phosphate:glycerol-3-phosphate acyltransferase (C16:1), encoded by WP_089515597.1.
- 1-hexadec-9-enoyl-sn-glycerol 3-phosphate + Cis-hexadec-9-enoyl-[acyl-carrier protein] (n-C16:1) -> Acyl carrier protein + 1,2-dihexadec-9-enoyl-sn-glycerol 3-phosphate in the cytosol. 1-hexadec-7-enoyl-sn-glycerol 3-phosphate O-acyltransferase (n-C16:1) (EC 2.3.1.51), encoded by WP_089514760.1 or WP_089516171.1.
- CTP + H+ + 1,2-dihexadec-9-enoyl-sn-glycerol 3-phosphate -> CDP-1,2-dihexadec-9-enoylglycerol + Diphosphate in the cytosol. CDP-diacylglycerol synthetase (n-C16:1) (EC 2.7.7.41), encoded by WP_089516633.1.
- CDP-1,2-dihexadec-9-enoylglycerol + Glycerol 3-phosphate -> CMP + H+ + Phosphatidylglycerophosphate (dihexadec-9-enoyl, n-C16:1) in the cytosol. Phosphatidylglycerol synthase (n-C16:1) (EC 2.7.8.5), encoded by WP_089515483.1.
- H2O + Phosphatidylglycerophosphate (dihexadec-9-enoyl, n-C16:1) -> Phosphatidylglycerol (dihexadec-9-enoyl, n-C16:1) + Phosphate in the cytosol. Phosphatidylglycerol phosphate phosphatase (n-C16:1) (EC 3.1.3.27), encoded by WP_089515182.1.
- CDP-1,2-dihexadec-9-enoylglycerol + L-Serine -> CMP + H+ + Phosphatidylserine (dihexadec-9-enoyl, n-C16:1) in the cytosol. Phosphatidylserine syntase (n-C16:1) (EC 2.7.8.8), encoded by WP_089516370.1.
- H+ + Phosphatidylserine (dihexadec-9-enoyl, n-C16:1) -> CO2 + Phosphatidylethanolamine (dihexadec-9enoyl, n-C16:1) in the cytosol. Phosphatidylserine decarboxylase (n-C16:1) (EC 4.1.1.65), encoded by WP_089516371.1.
- H+ + Octadecanoyl-ACP (n-C18:0ACP) + Phosphate -> Acyl carrier protein + Octadecanoyl-phosphate (n-C18:0) in the cytosol. Acyl-(acyl carrier protein):phosphate acyltransferase (C18:0), encoded by WP_089515463.1 or (WP_089515463.1 and WP_089515466.1).
- Glycerol 3-phosphate + Octadecanoyl-phosphate (n-C18:0) -> 1-octadecanoyl-sn-glycerol 3-phosphate + H+ + Phosphate in the cytosol. Acyl-phosphate:glycerol-3-phosphate acyltransferase (C18:0), encoded by WP_089515597.1.
- 1-octadecanoyl-sn-glycerol 3-phosphate + Octadecanoyl-ACP (n-C18:0ACP) -> Acyl carrier protein + 1,2-dioctadecanoyl-sn-glycerol 3-phosphate in the cytosol. 1-octadecanoyl-sn-glycerol 3-phosphate O-acyltransferase (n-C18:0) (EC 2.3.1.51), encoded by WP_089514760.1 or WP_089516171.1.
- CTP + H+ + 1,2-dioctadecanoyl-sn-glycerol 3-phosphate -> CDP-1,2-dioctadecanoylglycerol + Diphosphate in the cytosol. CDP-diacylglycerol synthetase (n-C18:0) (EC 2.7.7.41), encoded by WP_089516633.1.
- CDP-1,2-dioctadecanoylglycerol + Glycerol 3-phosphate -> CMP + H+ + Phosphatidylglycerophosphate (dioctadecanoyl, n-C18:0) in the cytosol. Phosphatidylglycerol synthase (n-C18:0) (EC 2.7.8.5), encoded by WP_089515483.1.
- H2O + Phosphatidylglycerophosphate (dioctadecanoyl, n-C18:0) -> Phosphatidylglycerol (dioctadecanoyl, n-C18:0) + Phosphate in the cytosol. Phosphatidylglycerol phosphate phosphatase (n-C18:0) (EC 3.1.3.27), encoded by WP_089515182.1.
- CDP-1,2-dioctadecanoylglycerol + L-Serine -> CMP + H+ + Phosphatidylserine (dioctadecanoyl, n-C18:0) in the cytosol. Phosphatidylserine syntase (n-C18:0) (EC 2.7.8.8), encoded by WP_089516370.1.
- H+ + Phosphatidylserine (dioctadecanoyl, n-C18:0) -> CO2 + Phosphatidylethanolamine (dioctadecanoyl, n-C18:0) in the cytosol. Phosphatidylserine decarboxylase (n-C18:0) (EC 4.1.1.65), encoded by WP_089516371.1.
- H+ + Cis-octadec-11-enoyl-[acyl-carrier protein] (n-C18:1) + Phosphate -> Acyl carrier protein + Octadecanoyl-phosphate (n-C18:1) in the cytosol. Acyl-(acyl carrier protein):phosphate acyltransferase (C18:1), encoded by WP_089515463.1 or (WP_089515463.1 and WP_089515466.1).
- Glycerol 3-phosphate + Octadecanoyl-phosphate (n-C18:1) -> 1-octadec-11-enoyl-sn-glycerol 3-phosphate + H+ + Phosphate in the cytosol. Acyl-phosphate:glycerol-3-phosphate acyltransferase (C18:1), encoded by WP_089515597.1.
- 1-octadec-11-enoyl-sn-glycerol 3-phosphate + Cis-octadec-11-enoyl-[acyl-carrier protein] (n-C18:1) -> Acyl carrier protein + 1,2-dioctadec-11-enoyl-sn-glycerol 3-phosphate in the cytosol. 1-octadec-7-enoyl-sn-glycerol 3-phosphate O-acyltransferase (n-C18:1) (EC 2.3.1.51), encoded by WP_089514760.1 or WP_089516171.1.
- CTP + H+ + 1,2-dioctadec-11-enoyl-sn-glycerol 3-phosphate -> CDP-1,2-dioctadec-11-enoylglycerol + Diphosphate in the cytosol. CDP-diacylglycerol synthetase (n-C18:1) (EC 2.7.7.41), encoded by WP_089516633.1.
- CDP-1,2-dioctadec-11-enoylglycerol + Glycerol 3-phosphate -> CMP + H+ + Phosphatidylglycerophosphate (dioctadec-11-enoyl, n-C18:1) in the cytosol. Phosphatidylglycerol synthase (n-C18:1) (EC 2.7.8.5), encoded by WP_089515483.1.
- H2O + Phosphatidylglycerophosphate (dioctadec-11-enoyl, n-C18:1) -> Phosphatidylglycerol (dioctadec-11-enoyl, n-C18:1) + Phosphate in the cytosol. Phosphatidylglycerol phosphate phosphatase (n-C18:1) (EC 3.1.3.27), encoded by WP_089515182.1.
- CDP-1,2-dioctadec-11-enoylglycerol + L-Serine -> CMP + H+ + Phosphatidylserine (dioctadec-11-enoyl, n-C18:1) in the cytosol. Phosphatidylserine syntase (n-C18:1) (EC 2.7.8.8), encoded by WP_089516370.1.
- H+ + Phosphatidylserine (dioctadec-11-enoyl, n-C18:1) -> CO2 + Phosphatidylethanolamine (dioctadec-11-enoyl, n-C18:1) in the cytosol. Phosphatidylserine decarboxylase (n-C18:1) (EC 4.1.1.65), encoded by WP_089516371.1.
- 1,2-Diacyl-sn-glycerol (dihexadecanoyl, n-C16:0) + ATP -> ADP + H+ + 1,2-dihexadecanoyl-sn-glycerol 3-phosphate in the cytosol. Diacylglycerol kinase (n-C16:0) (EC 2.7.1.107), encoded by WP_089516193.1.
- 1,2-Diacyl-sn-glycerol (dihexadec-9-enoyl, n-C16:1) + ATP -> ADP + H+ + 1,2-dihexadec-9-enoyl-sn-glycerol 3-phosphate in the cytosol. Diacylglycerol kinase (n-C16:1), encoded by WP_089516193.1.
- 1,2-Diacyl-sn-glycerol (dioctadec-11-enoyl, n-C18:1) + ATP -> ADP + H+ + 1,2-dioctadec-11-enoyl-sn-glycerol 3-phosphate in the cytosol. Diacylglycerol kinase (n-C18:1), encoded by WP_089516193.1.
- 2-dodecanoyl-sn-glycerol 3-phosphate + H2O -> Dodecanoate (n-C12:0) + Glycerol 3-phosphate + 2 H+ in the cytosol. Lysophospholipase L2 (2-acylglycerophosphotidate, n-C12:0) (EC 3.1.1.5), no gene assigned.
- 2-Acyl-sn-glycero-3-phosphoethanolamine (n-C12:0) + ATP + Dodecanoate (n-C12:0) -> AMP + Phosphatidylethanolamine (didodecanoyl, n-C12:0) + Diphosphate in the cytosol. 2-acyl-glycerophospho-ethanolamine acyltransferase (n-C12:0), encoded by WP_089516310.1.
- 2-Acyl-sn-glycero-3-phosphoglycerol (n-C12:0) + ATP + Dodecanoate (n-C12:0) -> AMP + Phosphatidylglycerol (didodecanoyl, n-C12:0) + Diphosphate in the cytosol. 2-acyl-glycerophospho-glycerol acyltransferase (n-C12:0), encoded by WP_089516310.1.
- Glycerol 3-phosphate + Nicotinamide adenine dinucleotide <-> Dihydroxyacetone phosphate + H+ + Nicotinamide adenine dinucleotide - reduced in the cytosol. Glycerol-3-phosphate dehydrogenase (NAD) (EC 1.1.1.94), encoded by WP_089514837.1 or WP_089515420.1 or WP_089516126.1.
- 2-tetradecanoyl-sn-glycerol 3-phosphate + H2O -> Glycerol 3-phosphate + 2 H+ + Tetradecanoate (n-C14:0) in the cytosol. Lysophospholipase L2 (2-acylglycerophosphotidate, n-C14:0) (EC 3.1.1.5), no gene assigned.
- 2-Acyl-sn-glycero-3-phosphoethanolamine (n-C14:0) + ATP + Tetradecanoate (n-C14:0) -> AMP + Phosphatidylethanolamine (ditetradecanoyl, n-C14:0) + Diphosphate in the cytosol. 2-acyl-glycerophospho-ethanolamine acyltransferase (n-C14:0), encoded by WP_089516310.1.
- 2-Acyl-sn-glycero-3-phosphoglycerol (n-C14:0) + ATP + Tetradecanoate (n-C14:0) -> AMP + Phosphatidylglycerol (ditetradecanoyl, n-C14:0) + Diphosphate in the cytosol. 2-acyl-glycerophospho-glycerol acyltransferase (n-C14:0), encoded by WP_089516310.1.
- 2-tetradec-7-enoyl-sn-glycerol 3-phosphate + H2O -> Glycerol 3-phosphate + 2 H+ + Tetradecenoate (n-C14:1) in the cytosol. Lysophospholipase L2 (2-acylglycerophosphotidate, n-C14:1) (EC 3.1.1.5), no gene assigned.
- 2-Acyl-sn-glycero-3-phosphoethanolamine (n-C14:1) + ATP + Tetradecenoate (n-C14:1) -> AMP + Phosphatidylethanolamine (ditetradec-7-enoyl, n-C14:1) + Diphosphate in the cytosol. 2-acyl-glycerophospho-ethanolamine acyltransferase (n-C14:1), encoded by WP_089516310.1.
- 2-Acyl-sn-glycero-3-phosphoglycerol (n-C14:1) + ATP + Tetradecenoate (n-C14:1) -> AMP + Phosphatidylglycerol (ditetradec-7-enoyl, n-C14:1) + Diphosphate in the cytosol. 2-acyl-glycerophospho-glycerol acyltransferase (n-C14:1), encoded by WP_089516310.1.
- 2-hexadec-9-enoyl-sn-glycerol 3-phosphate + H2O -> Glycerol 3-phosphate + 2 H+ + Hexadecenoate (n-C16:1) in the cytosol. Lysophospholipase L2 (2-acylglycerophosphotidate, n-C16:1), no gene assigned.
- 2-Acyl-sn-glycero-3-phosphoethanolamine (n-C16:1) + ATP + Hexadecenoate (n-C16:1) -> AMP + Phosphatidylethanolamine (dihexadec-9enoyl, n-C16:1) + Diphosphate in the cytosol. 2-acyl-glycerophospho-ethanolamine acyltransferase (n-C16:1), encoded by WP_089516310.1.
- 2-Acyl-sn-glycero-3-phosphoglycerol (n-C16:1) + ATP + Hexadecenoate (n-C16:1) -> AMP + Phosphatidylglycerol (dihexadec-9-enoyl, n-C16:1) + Diphosphate in the cytosol. 2-acyl-glycerophospho-glycerol acyltransferase (n-C16:1), encoded by WP_089516310.1.
- H2O + Phosphatidylglycerophosphate (didodecanoyl, n-C12:0) -> Phosphatidylglycerol (didodecanoyl, n-C12:0) + Phosphate in the periplasm. Phosphatidylglycerol phosphate phosphatase (periplasm, n-C14:0) (EC 3.1.3.27), encoded by WP_089515182.1.
- 2 Phosphatidylglycerol (didodecanoyl, n-C12:0) <-> Cardiolipin (tetradodecanoyl, n-C12:0) + Glycerol in the periplasm. Cardiolipin synthase (periplasmic, n-C12:0), encoded by WP_089514784.1 or WP_089515517.1.
- Cardiolipin (tetradodecanoyl, n-C12:0) + H2O -> H+ + 1,2-didodecanoyl-sn-glycerol 3-phosphate + Phosphatidylglycerol (didodecanoyl, n-C12:0) in the periplasm. Cardiolipin hydrolase (periplasm, n-C12:0), no gene assigned.
- H2O + 1,2-didodecanoyl-sn-glycerol 3-phosphate -> 2-dodecanoyl-sn-glycerol 3-phosphate + Dodecanoate (n-C12:0) in the periplasm. Phospholipase A1 (phosphatidate, n-C12:0) (periplasm) (EC 3.1.1.32), no gene assigned.
- H2O + Phosphatidylglycerol (didodecanoyl, n-C12:0) -> 2-Acyl-sn-glycero-3-phosphoglycerol (n-C12:0) + Dodecanoate (n-C12:0) + H+ in the periplasm. Phospholipase A1 (phosphatidylglycerol, n-C12:0) (periplasm), no gene assigned.
- 2 Phosphatidylglycerol (ditetradecanoyl, n-C14:0) <-> Cardiolipin (tetratetradecanoyl, n-C14:0) + Glycerol in the periplasm. Cardiolipin synthase (periplasmic, n-C14:0), encoded by WP_089514784.1 or WP_089515517.1.
- Cardiolipin (tetratetradecanoyl, n-C14:0) + H2O -> H+ + 1,2-ditetradecanoyl-sn-glycerol 3-phosphate + Phosphatidylglycerol (ditetradecanoyl, n-C14:0) in the periplasm. Cardiolipin hydrolase (periplasm, n-C14:0), no gene assigned.
- H2O + 1,2-ditetradecanoyl-sn-glycerol 3-phosphate -> 2-tetradecanoyl-sn-glycerol 3-phosphate + Tetradecanoate (n-C14:0) in the periplasm. Phospholipase A1 (phosphatidate, n-C14:0) (periplasm) (EC 3.1.1.32), no gene assigned.
- H2O + Phosphatidylglycerol (ditetradecanoyl, n-C14:0) -> 2-Acyl-sn-glycero-3-phosphoglycerol (n-C14:0) + H+ + Tetradecanoate (n-C14:0) in the periplasm. Phospholipase A1 (phosphatidylglycerol, n-C14:0) (periplasm), no gene assigned.
- 2 Phosphatidylglycerol (ditetradec-7-enoyl, n-C14:1) <-> Cardiolipin (tetratetradec-7-enoyl, n-C14:1) + Glycerol in the periplasm. Cardiolipin synthase (periplasmic, n-C14:1), encoded by WP_089514784.1 or WP_089515517.1.
- Cardiolipin (tetratetradec-7-enoyl, n-C14:1) + H2O -> H+ + 1,2-ditetradec-7-enoyl-sn-glycerol 3-phosphate + Phosphatidylglycerol (ditetradec-7-enoyl, n-C14:1) in the periplasm. Cardiolipin hydrolase (periplasm, n-C14:1), no gene assigned.
- H2O + 1,2-ditetradec-7-enoyl-sn-glycerol 3-phosphate -> 2-tetradec-7-enoyl-sn-glycerol 3-phosphate + Tetradecenoate (n-C14:1) in the periplasm. Phospholipase A1 (phosphatidate, n-C14:1) (periplasm) (EC 3.1.1.32), no gene assigned.
- H2O + Phosphatidylglycerol (ditetradec-7-enoyl, n-C14:1) -> 2-Acyl-sn-glycero-3-phosphoglycerol (n-C14:1) + H+ + Tetradecenoate (n-C14:1) in the periplasm. Phospholipase A1 (phosphatidylglycerol, n-C14:1) (periplasm), no gene assigned.
- 2 Phosphatidylglycerol (dihexadecanoyl, n-C16:0) <-> Cardiolipin (tetrahexadecanoyl, n-C16:0) + Glycerol in the periplasm. Cardiolipin synthase (periplasmic, n-C16:0), encoded by WP_089514784.1 or WP_089515517.1.
- Cardiolipin (tetrahexadecanoyl, n-C16:0) + H2O -> H+ + 1,2-dihexadecanoyl-sn-glycerol 3-phosphate + Phosphatidylglycerol (dihexadecanoyl, n-C16:0) in the periplasm. Cardiolipin hydrolase (periplasm, n-C16:0), no gene assigned.
- H2O + 1,2-dihexadecanoyl-sn-glycerol 3-phosphate -> 1-hexadecanoyl-sn-glycerol 3-phosphate + H+ + Hexadecanoate (n-C16:0) in the periplasm. Phospholipase A2 (phosphatidate, n-C16:0) (periplasm) (EC 3.1.1.4), no gene assigned.
- 1-hexadecanoyl-sn-glycerol 3-phosphate + H2O -> Glycerol 3-phosphate + H+ + Hexadecanoate (n-C16:0) in the periplasm. Lysophospholipase L1 (2-acylglycerophosphotidate, n-C16:0) (periplasm) (EC 3.1.1.5), encoded by WP_089516427.1.
- H2O + Phosphatidylglycerol (dihexadecanoyl, n-C16:0) -> 2-Acyl-sn-glycero-3-phosphoglycerol (n-C16:0) + H+ + Hexadecanoate (n-C16:0) in the periplasm. Phospholipase A1 (phosphatidylglycerol, n-C16:0) (periplasm), no gene assigned.
- 2 Phosphatidylglycerol (dihexadec-9-enoyl, n-C16:1) <-> Cardiolipin (tetrahexadec-9-enoyl, n-C16:1) + Glycerol in the periplasm. Cardiolipin synthase (periplasmic, n-C16:1), encoded by WP_089514784.1 or WP_089515517.1.
- Cardiolipin (tetrahexadec-9-enoyl, n-C16:1) + H2O -> H+ + 1,2-dihexadec-9-enoyl-sn-glycerol 3-phosphate + Phosphatidylglycerol (dihexadec-9-enoyl, n-C16:1) in the periplasm. Cardiolipin hydrolase (periplasm, n-C16:1), no gene assigned.
- H2O + 1,2-dihexadec-9-enoyl-sn-glycerol 3-phosphate -> 2-hexadec-9-enoyl-sn-glycerol 3-phosphate + Hexadecenoate (n-C16:1) in the periplasm. Phospholipase A1 (phosphatidate, n-C16:1) (periplasm), no gene assigned.
- H2O + Phosphatidylglycerol (dihexadec-9-enoyl, n-C16:1) -> 2-Acyl-sn-glycero-3-phosphoglycerol (n-C16:1) + H+ + Hexadecenoate (n-C16:1) in the periplasm. Phospholipase A1 (phosphatidylglycerol, n-C16:1) (periplasm), no gene assigned.
- 2 Phosphatidylglycerol (dioctadecanoyl, n-C18:0) <-> Cardiolipin (tetraoctadecanoyl, n-C18:0) + Glycerol in the periplasm. Cardiolipin synthase (periplasmic, n-C18:0), encoded by WP_089514784.1 or WP_089515517.1.
- Cardiolipin (tetraoctadecanoyl, n-C18:0) + H2O -> H+ + 1,2-dioctadecanoyl-sn-glycerol 3-phosphate + Phosphatidylglycerol (dioctadecanoyl, n-C18:0) in the periplasm. Cardiolipin hydrolase (periplasm, n-C18:0), no gene assigned.
- H2O + 1,2-dioctadecanoyl-sn-glycerol 3-phosphate -> 1-octadecanoyl-sn-glycerol 3-phosphate + H+ + Octadecanoate (n-C18:0) in the periplasm. Phospholipase A2 (phosphatidate, n-C18:0) (periplasm) (EC 3.1.1.4), no gene assigned.
- 1-octadecanoyl-sn-glycerol 3-phosphate + H2O -> Glycerol 3-phosphate + H+ + Octadecanoate (n-C18:0) in the periplasm. Lysophospholipase L1 (2-acylglycerophosphotidate, n-C18:0) (periplasm) (EC 3.1.1.5), encoded by WP_089516427.1.
- H2O + Phosphatidylglycerol (dioctadecanoyl, n-C18:0) -> 2-Acyl-sn-glycero-3-phosphoglycerol (n-C18:0) + H+ + Octadecanoate (n-C18:0) in the periplasm. Phospholipase A1 (phosphatidylglycerol, n-C18:0) (periplasm), no gene assigned.
- 2 Phosphatidylglycerol (dioctadec-11-enoyl, n-C18:1) <-> Cardiolipin (tetraoctadec-11-enoyl, n-C18:1) + Glycerol in the periplasm. Cardiolipin synthase (periplasmic, n-C18:1), encoded by WP_089514784.1 or WP_089515517.1.
- Cardiolipin (tetraoctadec-11-enoyl, n-C18:1) + H2O -> H+ + 1,2-dioctadec-11-enoyl-sn-glycerol 3-phosphate + Phosphatidylglycerol (dioctadec-11-enoyl, n-C18:1) in the periplasm. Cardiolipin hydrolase (periplasm, n-C18:1), no gene assigned.
- H2O + 1,2-dioctadec-11-enoyl-sn-glycerol 3-phosphate -> 1-octadec-11-enoyl-sn-glycerol 3-phosphate + H+ + Octadecenoate (n-C18:1) in the periplasm. Phospholipase A2 (phosphatidate, n-C18:1) (periplasm), no gene assigned.
- 1-octadec-11-enoyl-sn-glycerol 3-phosphate + H2O -> Glycerol 3-phosphate + H+ + Octadecenoate (n-C18:1) in the periplasm. Lysophospholipase L1 (2-acylglycerophosphotidate, n-C18:1) (periplasm), encoded by WP_089516427.1.
- H2O + Phosphatidylglycerol (dioctadec-11-enoyl, n-C18:1) -> 2-Acyl-sn-glycero-3-phosphoglycerol (n-C18:1) + H+ + Octadecenoate (n-C18:1) in the periplasm. Phospholipase A1 (phosphatidylglycerol, n-C18:1) (periplasm), no gene assigned.
- H2O + Phosphatidylglycerophosphate (ditetradecanoyl, n-C14:0) -> Phosphatidylglycerol (ditetradecanoyl, n-C14:0) + Phosphate in the periplasm. Phosphatidylglycerol phosphate phosphatase (periplasm, n-C14:0), encoded by WP_089515182.1.
- H2O + Phosphatidylglycerophosphate (ditetradec-7-enoyl, n-C14:1) -> Phosphatidylglycerol (ditetradec-7-enoyl, n-C14:1) + Phosphate in the periplasm. Phosphatidylglycerol phosphate phosphatase (periplasm, n-C14:1), encoded by WP_089515182.1.
- H2O + Phosphatidylglycerophosphate (dihexadecanoyl, n-C16:0) -> Phosphatidylglycerol (dihexadecanoyl, n-C16:0) + Phosphate in the periplasm. Phosphatidylglycerol phosphate phosphatase (periplasm, n-C16:0) (EC 3.1.3.27), encoded by WP_089515182.1.
- H2O + Phosphatidylglycerophosphate (dihexadec-9-enoyl, n-C16:1) -> Phosphatidylglycerol (dihexadec-9-enoyl, n-C16:1) + Phosphate in the periplasm. Phosphatidylglycerol phosphate phosphatase (periplasm, n-C16:1) (EC 3.1.3.27), encoded by WP_089515182.1.
- H2O + Phosphatidylglycerophosphate (dioctadecanoyl, n-C18:0) -> Phosphatidylglycerol (dioctadecanoyl, n-C18:0) + Phosphate in the periplasm. Phosphatidylglycerol phosphate phosphatase (periplasm, n-C18:0) (EC 3.1.3.27), encoded by WP_089515182.1.
- H2O + Phosphatidylglycerophosphate (dioctadec-11-enoyl, n-C18:1) -> Phosphatidylglycerol (dioctadec-11-enoyl, n-C18:1) + Phosphate in the periplasm. Phosphatidylglycerol phosphate phosphatase (periplasm, n-C18:1) (EC 3.1.3.27), encoded by WP_089515182.1.
- H2O + Phosphatidylethanolamine (didodecanoyl, n-C12:0) -> 2-Acyl-sn-glycero-3-phosphoethanolamine (n-C12:0) + Dodecanoate (n-C12:0) + H+ in the periplasm. Phospholipase A1 (phosphatidylethanolamine, n-C12:0) (periplasm), no gene assigned.
- H2O + Phosphatidylethanolamine (ditetradecanoyl, n-C14:0) -> 2-Acyl-sn-glycero-3-phosphoethanolamine (n-C14:0) + H+ + Tetradecanoate (n-C14:0) in the periplasm. Phospholipase A1 (phosphatidylethanolamine, n-C14:0) (periplasm), no gene assigned.
- H2O + Phosphatidylethanolamine (ditetradec-7-enoyl, n-C14:1) -> 2-Acyl-sn-glycero-3-phosphoethanolamine (n-C14:1) + H+ + Tetradecenoate (n-C14:1) in the periplasm. Phospholipase A1 (phosphatidylethanolamine, n-C14:1) (periplasm), no gene assigned.
- H2O + Phosphatidylethanolamine (dihexadecanoyl, n-C16:0) -> 2-Acyl-sn-glycero-3-phosphoethanolamine (n-C16:0) + H+ + Hexadecanoate (n-C16:0) in the periplasm. Phospholipase A1 (phosphatidylethanolamine, n-C16:0) (periplasm) (EC 3.1.1.32), no gene assigned.
- H2O + Phosphatidylethanolamine (dihexadec-9enoyl, n-C16:1) -> 2-Acyl-sn-glycero-3-phosphoethanolamine (n-C16:1) + H+ + Hexadecenoate (n-C16:1) in the periplasm. Phospholipase A1 (phosphatidylethanolamine, n-C16:1) (periplasm), no gene assigned.
- H2O + Phosphatidylethanolamine (dioctadecanoyl, n-C18:0) -> 2-Acyl-sn-glycero-3-phosphoethanolamine (n-C18:0) + H+ + Octadecanoate (n-C18:0) in the periplasm. Phospholipase A1 (phosphatidylethanolamine, n-C18:0) (periplasm) (EC 3.1.1.32), no gene assigned.
- H2O + Phosphatidylethanolamine (dioctadec-11-enoyl, n-C18:1) -> 2-Acyl-sn-glycero-3-phosphoethanolamine (n-C18:1) + H+ + Octadecenoate (n-C18:1) in the periplasm. Phospholipase A1 (phosphatidylethanolamine, n-C18:1) (periplasm), no gene assigned.
- H2O + Phosphatidylethanolamine (didodecanoyl, n-C12:0) -> 1-Acyl-sn-glycero-3-phosphoethanolamine (n-C12:0) + Dodecanoate (n-C12:0) + H+ in the periplasm. Phospholipase A2 (phosphatidylethanolamine, n-C12:0) (periplasm), no gene assigned.
- 1-Acyl-sn-glycero-3-phosphoethanolamine (n-C12:0) + H2O -> Dodecanoate (n-C12:0) + Sn-Glycero-3-phosphoethanolamine + H+ in the periplasm. Lysophospholipase L1 (2-acylglycerophosphoethanolamine, n-C12:0) (periplasm), encoded by WP_089516427.1.
- H2O + Phosphatidylethanolamine (dihexadecanoyl, n-C16:0) -> 1-Acyl-sn-glycero-3-phosphoethanolamine (n-C16:0) + H+ + Hexadecanoate (n-C16:0) in the periplasm. Phospholipase A2 (phosphatidylethanolamine, n-C16:0) (periplasm), no gene assigned.
- 1-Acyl-sn-glycero-3-phosphoethanolamine (n-C16:0) + H2O -> Sn-Glycero-3-phosphoethanolamine + H+ + Hexadecanoate (n-C16:0) in the periplasm. Lysophospholipase L1 (2-acylglycerophosphoethanolamine, n-C16:0) (periplasm), encoded by WP_089516427.1.
- H2O + Phosphatidylethanolamine (dioctadecanoyl, n-C18:0) -> 1-Acyl-sn-glycero-3-phosphoethanolamine (n-C18:0) + H+ + Octadecanoate (n-C18:0) in the periplasm. Phospholipase A2 (phosphatidylethanolamine, n-C18:0) (periplasm), no gene assigned.
- 1-Acyl-sn-glycero-3-phosphoethanolamine (n-C18:0) + H2O -> Sn-Glycero-3-phosphoethanolamine + H+ + Octadecanoate (n-C18:0) in the periplasm. Lysophospholipase L1 (2-acylglycerophosphoethanolamine, n-C18:0) (periplasm), encoded by WP_089516427.1.
- 5 H+ + 3 Nicotinamide adenine dinucleotide - reduced + Sulfite -> 3 H2O + Hydrogen sulfide + 3 Nicotinamide adenine dinucleotide in the cytosol. Sulfite reductase, no gene assigned.